Organism: Calothrix PCC 7507, genome GCF_000316575.1 (Cyanobacteriota); 3 of 3 orthologous groups of one pathway present.

- ThrB, Homoserine kinase (COG0083; EC 2.7.1.39): CAL7507_RS08200 (WP_015127997.1, 307 aa)
  L-homoserine + ATP = O-phospho-L-homoserine + ADP + H(+)
- SrkA, Homoserine kinase (COG2334; EC 2.7.1.39): CAL7507_RS22790 (WP_015130844.1, 372 aa)
  L-homoserine + ATP = O-phospho-L-homoserine + ADP + H(+)
- ThrC, Threonine synthase (COG0498; EC 4.2.3.1): CAL7507_RS03720 (WP_015127086.1, 434 aa), CAL7507_RS07375 (WP_015127824.1, 364 aa)
  O-phospho-L-homoserine + H2O = L-threonine + phosphate

Pathway or system: Threonine biosynthesis.
